Organism: Leuconostoc mesenteroides subsp. mesenteroides ATCC 8293. Proteins placed by automatic annotation (unreviewed entries).

Sub-pathway: protein N(6)-(lipoyl)lysine from lipoate
Step 1 of 2: lipoate--protein ligase (EC 6.3.1.20). Genes: LEUM_0736 (Q03Y76)
  L-lysyl-[lipoyl-carrier protein] + (R)-lipoate + ATP = N(6)-[(R)-lipoyl]-L-lysyl-[lipoyl-carrier protein] + AMP + diphosphate + H(+) [RHEA:49288]

Pathway: protein lipoylation via exogenous pathway (protein modification) in Leuconostoc mesenteroides subsp. mesenteroides ATCC 8293.
